Pathway: C5-Branched dibasic acid metabolism - Medicago truncatula (barrel medic)
KEGG pathway mtr00660
Organism: Medicago truncatula (barrel medic) (Eukaryotes > Plants > Eudicots > Pea family)
Derived from the reference map by orthology, which does not show that the pathway is active here.
Class: Metabolism > Carbohydrate metabolism

Isoleucine biosynthesis, pyruvate => 2-oxobutanoate (module M00535, partly present):
1. Pyruvate => (R)-2-Methylmalate. Reaction R07399. No gene is listed for this step.
2. (R)-2-Methylmalate <=> 2-Methylmaleate. (R)-2-Methylmalate <=> 2-Methylmaleate + H2O (R03896, EC 4.2.1.35). Catalysed by 3-isopropylmalate/(R)-2-methylmalate dehydratase large subunit: 11432785, 11434985; 3-isopropylmalate/(R)-2-methylmalate dehydratase small subunit: 25491331.
3. 2-Methylmaleate <=> D-erythro-3-Methylmalate. 2-Methylmaleate + H2O <=> D-erythro-3-Methylmalate (R03898, EC 4.2.1.35). Catalysed by 3-isopropylmalate/(R)-2-methylmalate dehydratase large subunit: 11432785, 11434985; 3-isopropylmalate/(R)-2-methylmalate dehydratase small subunit: 25491331.
4. D-erythro-3-Methylmalate <=> 2-Oxobutanoate. 2-Oxobutanoate + CO2 + NADH + H+ <=> D-erythro-3-Methylmalate + NAD+ (R00994, EC 1.1.1.85). Catalysed by 3-isopropylmalate dehydrogenase: 11433087.

Further reactions:
- Pyruvate => (S)-2-Acetolactate. (S)-2-Acetolactate + CO2 <=> 2 Pyruvate (R00226, EC 2.2.1.6). Catalysed by acetolactate synthase I/II/III large subunit: 11407998, 11421182, 11425585; acetolactate synthase I/III small subunit: 11426593.
